F775_22462 targets (part 1 of 3)
Aegilops tauschii, PlantRegMap

Method: promoter scan with the factor's binding motif, no further support

Genes with the motif in their promoter (6640):
EPlATAG00000000002, EPlATAG00000000015, EPlATAG00000000016, EPlATAG00000000017, EPlATAG00000000018, EPlATAG00000000026, EPlATAG00000000030, EPlATAG00000000031, EPlATAG00000000032, EPlATAG00000000037, EPlATAG00000000040, EPlATAG00000000047, EPlATAG00000000063, EPlATAG00000000066, EPlATAG00000000067, EPlATAG00000000073, EPlATAG00000000075, EPlATAG00000000086, EPlATAG00000000089, EPlATAG00000000090, EPlATAG00000000091, EPlATAG00000000101, EPlATAG00000000105, EPlATAG00000000110, EPlATAG00000000111,
EPlATAG00000000123, EPlATAG00000000125, EPlATAG00000000126, EPlATAG00000000130, EPlATAG00000000131, EPlATAG00000000135, EPlATAG00000000144, EPlATAG00000000147, EPlATAG00000000148, EPlATAG00000000152, EPlATAG00000000163, EPlATAG00000000166, EPlATAG00000000178, EPlATAG00000000180, EPlATAG00000000181, EPlATAG00000000186, EPlATAG00000000197, EPlATAG00000000205, EPlATAG00000000207, EPlATAG00000000211, EPlATAG00000000216, EPlATAG00000000222, EPlATAG00000000228, EPlATAG00000000234, EPlATAG00000000238,
EPlATAG00000000242, EPlATAG00000000244, EPlATAG00000000249, EPlATAG00000000264, EPlATAG00000000267, EPlATAG00000000271, EPlATAG00000000275, EPlATAG00000000280, EPlATAG00000000284, EPlATAG00000000288, EPlATAG00000000290, EPlATAG00000000301, EPlATAG00000000304, EPlATAG00000000305, EPlATAG00000000306, EPlATAG00000000308, EPlATAG00000000312, EPlATAG00000000313, EPlATAG00000000319, EPlATAG00000000324, EPlATAG00000000325, EPlATAG00000000329, EPlATAG00000000330, EPlATAG00000000333, EPlATAG00000000341,
EPlATAG00000000343, EPlATAG00000000348, EPlATAG00000000354, EPlATAG00000000364, EPlATAG00000000368, EPlATAG00000000369, EPlATAG00000000370, EPlATAG00000000392, EPlATAG00000000393, EPlATAG00000000396, EPlATAG00000000403, EPlATAG00000000420, EPlATAG00000000423, EPlATAG00000000430, EPlATAG00000000435, EPlATAG00000000439, EPlATAG00000000450, EPlATAG00000000451, EPlATAG00000000457, EPlATAG00000000458, EPlATAG00000000460, EPlATAG00000000466, EPlATAG00000000473, EPlATAG00000000475, EPlATAG00000000493,
EPlATAG00000000499, EPlATAG00000000500, EPlATAG00000000503, EPlATAG00000000506, EPlATAG00000000513, EPlATAG00000000514, EPlATAG00000000519, EPlATAG00000000527, EPlATAG00000000529, EPlATAG00000000530, EPlATAG00000000531, EPlATAG00000000534, EPlATAG00000000537, EPlATAG00000000541, EPlATAG00000000542, EPlATAG00000000545, EPlATAG00000000547, EPlATAG00000000549, EPlATAG00000000554, EPlATAG00000000557, EPlATAG00000000562, EPlATAG00000000570, EPlATAG00000000572, EPlATAG00000000588, EPlATAG00000000591,
EPlATAG00000000596, EPlATAG00000000601, EPlATAG00000000610, EPlATAG00000000611, EPlATAG00000000612, EPlATAG00000000623, EPlATAG00000000627, EPlATAG00000000637, EPlATAG00000000642, EPlATAG00000000645, EPlATAG00000000657, EPlATAG00000000661, EPlATAG00000000663, EPlATAG00000000666, EPlATAG00000000675, EPlATAG00000000680, EPlATAG00000000687, EPlATAG00000000691, EPlATAG00000000696, EPlATAG00000000711, EPlATAG00000000715, EPlATAG00000000720, EPlATAG00000000728, EPlATAG00000000729, EPlATAG00000000734,
EPlATAG00000000737, EPlATAG00000000738, EPlATAG00000000744, EPlATAG00000000747, EPlATAG00000000748, EPlATAG00000000751, EPlATAG00000000754, EPlATAG00000000758, EPlATAG00000000759, EPlATAG00000000761, EPlATAG00000000763, EPlATAG00000000765, EPlATAG00000000766, EPlATAG00000000769, EPlATAG00000000786, EPlATAG00000000788, EPlATAG00000000789, EPlATAG00000000813, EPlATAG00000000814, EPlATAG00000000819, EPlATAG00000000820, EPlATAG00000000832, EPlATAG00000000835, EPlATAG00000000843, EPlATAG00000000845,
EPlATAG00000000848, EPlATAG00000000857, EPlATAG00000000863, EPlATAG00000000867, EPlATAG00000000868, EPlATAG00000000869, EPlATAG00000000878, EPlATAG00000000893, EPlATAG00000000899, EPlATAG00000000901, EPlATAG00000000903, EPlATAG00000000905, EPlATAG00000000907, EPlATAG00000000915, EPlATAG00000000916, EPlATAG00000000920, EPlATAG00000000921, EPlATAG00000000922, EPlATAG00000000932, EPlATAG00000000936, EPlATAG00000000945, EPlATAG00000000947, EPlATAG00000000949, EPlATAG00000000950, EPlATAG00000000953,
EPlATAG00000000971, EPlATAG00000000973, EPlATAG00000000975, EPlATAG00000000976, EPlATAG00000000990, EPlATAG00000000991, EPlATAG00000000996, EPlATAG00000001001, EPlATAG00000001004, EPlATAG00000001010, EPlATAG00000001011, EPlATAG00000001012, EPlATAG00000001014, EPlATAG00000001015, EPlATAG00000001024, EPlATAG00000001025, EPlATAG00000001036, EPlATAG00000001042, EPlATAG00000001043, EPlATAG00000001046, EPlATAG00000001050, EPlATAG00000001056, EPlATAG00000001057, EPlATAG00000001066, EPlATAG00000001084,
EPlATAG00000001091, EPlATAG00000001095, EPlATAG00000001104, EPlATAG00000001106, EPlATAG00000001115, EPlATAG00000001123, EPlATAG00000001125, EPlATAG00000001131, EPlATAG00000001135, EPlATAG00000001139, EPlATAG00000001151, EPlATAG00000001155, EPlATAG00000001157, EPlATAG00000001158, EPlATAG00000001160, EPlATAG00000001171, EPlATAG00000001172, EPlATAG00000001178, EPlATAG00000001179, EPlATAG00000001181, EPlATAG00000001184, EPlATAG00000001191, EPlATAG00000001193, EPlATAG00000001194, EPlATAG00000001196,
EPlATAG00000001198, EPlATAG00000001199, EPlATAG00000001205, EPlATAG00000001209, EPlATAG00000001217, EPlATAG00000001221, EPlATAG00000001223, EPlATAG00000001225, EPlATAG00000001226, EPlATAG00000001227, EPlATAG00000001229, EPlATAG00000001230, EPlATAG00000001232, EPlATAG00000001233, EPlATAG00000001235, EPlATAG00000001236, EPlATAG00000001238, EPlATAG00000001239, EPlATAG00000001241, EPlATAG00000001243, EPlATAG00000001252, EPlATAG00000001255, EPlATAG00000001267, EPlATAG00000001270, EPlATAG00000001276,
EPlATAG00000001281, EPlATAG00000001282, EPlATAG00000001284, EPlATAG00000001290, EPlATAG00000001302, EPlATAG00000001304, EPlATAG00000001307, EPlATAG00000001311, EPlATAG00000001312, EPlATAG00000001317, EPlATAG00000001318, EPlATAG00000001321, EPlATAG00000001328, EPlATAG00000001332, EPlATAG00000001333, EPlATAG00000001340, EPlATAG00000001350, EPlATAG00000001351, EPlATAG00000001352, EPlATAG00000001354, EPlATAG00000001360, EPlATAG00000001363, EPlATAG00000001373, EPlATAG00000001375, EPlATAG00000001376,
EPlATAG00000001378, EPlATAG00000001386, EPlATAG00000001390, EPlATAG00000001394, EPlATAG00000001401, EPlATAG00000001402, EPlATAG00000001405, EPlATAG00000001409, EPlATAG00000001410, EPlATAG00000001422, EPlATAG00000001424, EPlATAG00000001425, EPlATAG00000001427, EPlATAG00000001445, EPlATAG00000001453, EPlATAG00000001458, EPlATAG00000001462, EPlATAG00000001467, EPlATAG00000001468, EPlATAG00000001479, EPlATAG00000001484, EPlATAG00000001487, EPlATAG00000001509, EPlATAG00000001511, EPlATAG00000001518,
EPlATAG00000001524, EPlATAG00000001536, EPlATAG00000001539, EPlATAG00000001541, EPlATAG00000001543, EPlATAG00000001544, EPlATAG00000001549, EPlATAG00000001553, EPlATAG00000001556, EPlATAG00000001557, EPlATAG00000001561, EPlATAG00000001563, EPlATAG00000001568, EPlATAG00000001569, EPlATAG00000001582, EPlATAG00000001600, EPlATAG00000001603, EPlATAG00000001604, EPlATAG00000001619, EPlATAG00000001623, EPlATAG00000001631, EPlATAG00000001636, EPlATAG00000001637, EPlATAG00000001649, EPlATAG00000001651,
EPlATAG00000001654, EPlATAG00000001655, EPlATAG00000001660, EPlATAG00000001663, EPlATAG00000001667, EPlATAG00000001671, EPlATAG00000001673, EPlATAG00000001674, EPlATAG00000001678, EPlATAG00000001679, EPlATAG00000001680, EPlATAG00000001683, EPlATAG00000001689, EPlATAG00000001691, EPlATAG00000001692, EPlATAG00000001694, EPlATAG00000001695, EPlATAG00000001697, EPlATAG00000001702, EPlATAG00000001726, EPlATAG00000001727, EPlATAG00000001729, EPlATAG00000001746, EPlATAG00000001749, EPlATAG00000001753,
EPlATAG00000001761, EPlATAG00000001762, EPlATAG00000001768, EPlATAG00000001769, EPlATAG00000001773, EPlATAG00000001781, EPlATAG00000001784, EPlATAG00000001787, EPlATAG00000001788, EPlATAG00000001790, EPlATAG00000001796, EPlATAG00000001799, EPlATAG00000001807, EPlATAG00000001811, EPlATAG00000001813, EPlATAG00000001818, EPlATAG00000001825, EPlATAG00000001837, EPlATAG00000001841, EPlATAG00000001845, EPlATAG00000001846, EPlATAG00000001849, EPlATAG00000001851, EPlATAG00000001853, EPlATAG00000001862,
EPlATAG00000001863, EPlATAG00000001869, EPlATAG00000001876, EPlATAG00000001880, EPlATAG00000001886, EPlATAG00000001887, EPlATAG00000001896, EPlATAG00000001899, EPlATAG00000001908, EPlATAG00000001910, EPlATAG00000001911, EPlATAG00000001915, EPlATAG00000001920, EPlATAG00000001924, EPlATAG00000001926, EPlATAG00000001927, EPlATAG00000001929, EPlATAG00000001938, EPlATAG00000001943, EPlATAG00000001946, EPlATAG00000001963, EPlATAG00000001964, EPlATAG00000001975, EPlATAG00000001997, EPlATAG00000002010,
EPlATAG00000002017, EPlATAG00000002019, EPlATAG00000002020, EPlATAG00000002021, EPlATAG00000002022, EPlATAG00000002023, EPlATAG00000002024, EPlATAG00000002034, EPlATAG00000002035, EPlATAG00000002046, EPlATAG00000002059, EPlATAG00000002060, EPlATAG00000002062, EPlATAG00000002063, EPlATAG00000002072, EPlATAG00000002084, EPlATAG00000002093, EPlATAG00000002095, EPlATAG00000002096, EPlATAG00000002099, EPlATAG00000002105, EPlATAG00000002110, EPlATAG00000002112, EPlATAG00000002113, EPlATAG00000002116,
EPlATAG00000002118, EPlATAG00000002120, EPlATAG00000002122, EPlATAG00000002125, EPlATAG00000002143, EPlATAG00000002153, EPlATAG00000002155, EPlATAG00000002160, EPlATAG00000002167, EPlATAG00000002176, EPlATAG00000002183, EPlATAG00000002193, EPlATAG00000002195, EPlATAG00000002196, EPlATAG00000002201, EPlATAG00000002207, EPlATAG00000002223, EPlATAG00000002230, EPlATAG00000002234, EPlATAG00000002235, EPlATAG00000002239, EPlATAG00000002242, EPlATAG00000002243, EPlATAG00000002245, EPlATAG00000002259,
EPlATAG00000002262, EPlATAG00000002265, EPlATAG00000002271, EPlATAG00000002285, EPlATAG00000002287, EPlATAG00000002289, EPlATAG00000002298, EPlATAG00000002305, EPlATAG00000002310, EPlATAG00000002314, EPlATAG00000002316, EPlATAG00000002317, EPlATAG00000002321, EPlATAG00000002326, EPlATAG00000002334, EPlATAG00000002336, EPlATAG00000002345, EPlATAG00000002354, EPlATAG00000002355, EPlATAG00000002356, EPlATAG00000002358, EPlATAG00000002373, EPlATAG00000002374, EPlATAG00000002378, EPlATAG00000002385,
EPlATAG00000002395, EPlATAG00000002396, EPlATAG00000002398, EPlATAG00000002404, EPlATAG00000002420, EPlATAG00000002427, EPlATAG00000002428, EPlATAG00000002429, EPlATAG00000002442, EPlATAG00000002450, EPlATAG00000002453, EPlATAG00000002467, EPlATAG00000002470, EPlATAG00000002474, EPlATAG00000002476, EPlATAG00000002477, EPlATAG00000002485, EPlATAG00000002486, EPlATAG00000002491, EPlATAG00000002493, EPlATAG00000002494, EPlATAG00000002496, EPlATAG00000002497, EPlATAG00000002499, EPlATAG00000002503,
EPlATAG00000002506, EPlATAG00000002509, EPlATAG00000002510, EPlATAG00000002515, EPlATAG00000002517, EPlATAG00000002518, EPlATAG00000002519, EPlATAG00000002521, EPlATAG00000002522, EPlATAG00000002530, EPlATAG00000002537, EPlATAG00000002541, EPlATAG00000002547, EPlATAG00000002556, EPlATAG00000002572, EPlATAG00000002577, EPlATAG00000002578, EPlATAG00000002581, EPlATAG00000002588, EPlATAG00000002600, EPlATAG00000002602, EPlATAG00000002608, EPlATAG00000002615, EPlATAG00000002621, EPlATAG00000002627,
EPlATAG00000002641, EPlATAG00000002644, EPlATAG00000002645, EPlATAG00000002649, EPlATAG00000002656, EPlATAG00000002657, EPlATAG00000002661, EPlATAG00000002667, EPlATAG00000002670, EPlATAG00000002673, EPlATAG00000002682, EPlATAG00000002685, EPlATAG00000002687, EPlATAG00000002688, EPlATAG00000002698, EPlATAG00000002702, EPlATAG00000002708, EPlATAG00000002718, EPlATAG00000002720, EPlATAG00000002721, EPlATAG00000002725, EPlATAG00000002726, EPlATAG00000002731, EPlATAG00000002737, EPlATAG00000002738,
EPlATAG00000002740, EPlATAG00000002746, EPlATAG00000002748, EPlATAG00000002750, EPlATAG00000002755, EPlATAG00000002757, EPlATAG00000002758, EPlATAG00000002761, EPlATAG00000002762, EPlATAG00000002765, EPlATAG00000002768, EPlATAG00000002773, EPlATAG00000002776, EPlATAG00000002784, EPlATAG00000002786, EPlATAG00000002800, EPlATAG00000002812, EPlATAG00000002815, EPlATAG00000002818, EPlATAG00000002819, EPlATAG00000002820, EPlATAG00000002822, EPlATAG00000002831, EPlATAG00000002834, EPlATAG00000002841,
EPlATAG00000002842, EPlATAG00000002849, EPlATAG00000002851, EPlATAG00000002853, EPlATAG00000002855, EPlATAG00000002856, EPlATAG00000002863, EPlATAG00000002866, EPlATAG00000002867, EPlATAG00000002869, EPlATAG00000002870, EPlATAG00000002873, EPlATAG00000002883, EPlATAG00000002887, EPlATAG00000002888, EPlATAG00000002889, EPlATAG00000002892, EPlATAG00000002893, EPlATAG00000002894, EPlATAG00000002900, EPlATAG00000002906, EPlATAG00000002910, EPlATAG00000002916, EPlATAG00000002918, EPlATAG00000002923,
EPlATAG00000002925, EPlATAG00000002929, EPlATAG00000002933, EPlATAG00000002954, EPlATAG00000002957, EPlATAG00000002960, EPlATAG00000002963, EPlATAG00000002966, EPlATAG00000002968, EPlATAG00000002974, EPlATAG00000002981, EPlATAG00000002984, EPlATAG00000002989, EPlATAG00000002990, EPlATAG00000002993, EPlATAG00000002994, EPlATAG00000003005, EPlATAG00000003011, EPlATAG00000003014, EPlATAG00000003017, EPlATAG00000003018, EPlATAG00000003019, EPlATAG00000003021, EPlATAG00000003026, EPlATAG00000003030,
EPlATAG00000003032, EPlATAG00000003034, EPlATAG00000003049, EPlATAG00000003050, EPlATAG00000003055, EPlATAG00000003058, EPlATAG00000003059, EPlATAG00000003064, EPlATAG00000003074, EPlATAG00000003078, EPlATAG00000003079, EPlATAG00000003080, EPlATAG00000003096, EPlATAG00000003112, EPlATAG00000003120, EPlATAG00000010001, EPlATAG00000010002, EPlATAG00000010004, EPlATAG00000010005, EPlATAG00000010007, EPlATAG00000010008, EPlATAG00000010009, EPlATAG00000010010, EPlATAG00000010012, EPlATAG00000010014,
EPlATAG00000010015, EPlATAG00000010017, EPlATAG00000010018, EPlATAG00000010020, EPlATAG00000010022, EPlATAG00000010023, EPlATAG00000010024, EPlATAG00000010025, EPlATAG00000010028, EPlATAG00000010029, EPlATAG00000010030, EPlATAG00000010032, EPlATAG00000010033, EPlATAG00000010034, EPlATAG00000010035, EPlATAG00000010036, EPlATAG00000010037, EPlATAG00000010039, EPlATAG00000010040, EPlATAG00000010041, EPlATAG00000010042, EPlATAG00000010043, EPlATAG00000010044, EPlATAG00000010045, EPlATAG00000010047,
EPlATAG00000010048, EPlATAG00000010050, EPlATAG00000010051, EPlATAG00000010053, EPlATAG00000010054, EPlATAG00000010055, EPlATAG00000010056, EPlATAG00000010057, EPlATAG00000010058, EPlATAG00000010059, EPlATAG00000010061, EPlATAG00000010062, EPlATAG00000010063, EPlATAG00000010064, EPlATAG00000010066, EPlATAG00000010068, EPlATAG00000010069, EPlATAG00000010070, EPlATAG00000010073, EPlATAG00000010074, EPlATAG00000010075, EPlATAG00000010076, EPlATAG00000010080, EPlATAG00000010083, EPlATAG00000010084,
EPlATAG00000010085, EPlATAG00000010087, EPlATAG00000010088, EPlATAG00000010089, EPlATAG00000010090, EPlATAG00000010092, EPlATAG00000010094, EPlATAG00000010098, EPlATAG00000010099, EPlATAG00000010101, EPlATAG00000010102, EPlATAG00000010104, EPlATAG00000010106, EPlATAG00000010109, EPlATAG00000010110, EPlATAG00000010111, EPlATAG00000010112, F775_00002, F775_00007, F775_00010, F775_00011, F775_00018, F775_00030, F775_00032, F775_00034,
F775_00041, F775_00043, F775_00044, F775_00047, F775_00049, F775_00069, F775_00078, F775_00082, F775_00085, F775_00093, F775_00094, F775_00097, F775_00102, F775_00104, F775_00119, F775_00123, F775_00126, F775_00140, F775_00144, F775_00148, F775_00160, F775_00163, F775_00165, F775_00168, F775_00173,
F775_00176, F775_00180, F775_00184, F775_00189, F775_00192, F775_00194, F775_00207, F775_00208, F775_00218, F775_00226, F775_00227, F775_00229, F775_00246, F775_00249, F775_00254, F775_00272, F775_00274, F775_00279, F775_00282, F775_00284, F775_00292, F775_00296, F775_00313, F775_00314, F775_00317,
F775_00324, F775_00332, F775_00338, F775_00340, F775_00351, F775_00353, F775_00354, F775_00356, F775_00358, F775_00360, F775_00362, F775_00365, F775_00376, F775_00380, F775_00382, F775_00389, F775_00400, F775_00403, F775_00409, F775_00421, F775_00424, F775_00428, F775_00438, F775_00451, F775_00467,
F775_00470, F775_00473, F775_00482, F775_00490, F775_00495, F775_00498, F775_00507, F775_00508, F775_00514, F775_00515, F775_00519, F775_00527, F775_00540, F775_00553, F775_00554, F775_00581, F775_00583, F775_00584, F775_00586, F775_00595, F775_00597, F775_00601, F775_00604, F775_00609, F775_00610,
F775_00614, F775_00618, F775_00621, F775_00623, F775_00632, F775_00633, F775_00634, F775_00643, F775_00648, F775_00650, F775_00652, F775_00654, F775_00661, F775_00665, F775_00667, F775_00681, F775_00687, F775_00689, F775_00693, F775_00695, F775_00698, F775_00716, F775_00718, F775_00720, F775_00722,
F775_00742, F775_00743, F775_00757, F775_00768, F775_00778, F775_00779, F775_00791, F775_00795, F775_00798, F775_00813, F775_00815, F775_00820, F775_00824, F775_00831, F775_00836, F775_00840, F775_00842, F775_00843, F775_00846, F775_00849, F775_00855, F775_00876, F775_00880, F775_00882, F775_00884,
F775_00886, F775_00904, F775_00905, F775_00912, F775_00918, F775_00923, F775_00924, F775_00928, F775_00937, F775_00938, F775_00951, F775_00952, F775_00959, F775_00962, F775_00963, F775_00969, F775_00972, F775_00978, F775_00981, F775_00989, F775_00991, F775_01003, F775_01007, F775_01008, F775_01014,
F775_01027, F775_01030, F775_01031, F775_01033, F775_01037, F775_01039, F775_01044, F775_01046, F775_01055, F775_01058, F775_01060, F775_01062, F775_01067, F775_01071, F775_01075, F775_01079, F775_01082, F775_01093, F775_01096, F775_01100, F775_01109, F775_01111, F775_01121, F775_01123, F775_01130,
F775_01149, F775_01152, F775_01154, F775_01160, F775_01163, F775_01166, F775_01170, F775_01172, F775_01177, F775_01185, F775_01189, F775_01191, F775_01198, F775_01207, F775_01240, F775_01258, F775_01259, F775_01269, F775_01281, F775_01284, F775_01286, F775_01290, F775_01295, F775_01297, F775_01304,
F775_01311, F775_01321, F775_01323, F775_01324, F775_01340, F775_01351, F775_01352, F775_01358, F775_01367, F775_01368, F775_01370, F775_01378, F775_01389, F775_01394, F775_01397, F775_01412, F775_01431, F775_01436, F775_01437, F775_01446, F775_01456, F775_01459, F775_01463, F775_01467, F775_01472,
F775_01479, F775_01482, F775_01483, F775_01491, F775_01493, F775_01500, F775_01510, F775_01517, F775_01523, F775_01527, F775_01549, F775_01555, F775_01563, F775_01577, F775_01585, F775_01587, F775_01590, F775_01592, F775_01594, F775_01595, F775_01622, F775_01630, F775_01632, F775_01634, F775_01640,
F775_01642, F775_01643, F775_01655, F775_01664, F775_01673, F775_01691, F775_01696, F775_01697, F775_01702, F775_01705, F775_01706, F775_01715, F775_01718, F775_01725, F775_01728, F775_01730, F775_01736, F775_01737, F775_01754, F775_01757, F775_01760, F775_01761, F775_01764, F775_01765, F775_01767,
F775_01773, F775_01788, F775_01792, F775_01810, F775_01812, F775_01822, F775_01824, F775_01826, F775_01831, F775_01839, F775_01857, F775_01862, F775_01867, F775_01874, F775_01876, F775_01877, F775_01879, F775_01889, F775_01894, F775_01895, F775_01899, F775_01904, F775_01926, F775_01929, F775_01933,
F775_01948, F775_01951, F775_01960, F775_01962, F775_01968, F775_01973, F775_01997, F775_01999, F775_02012, F775_02025, F775_02031, F775_02037, F775_02038, F775_02041, F775_02043, F775_02057, F775_02070, F775_02071, F775_02073, F775_02082, F775_02084, F775_02085, F775_02086, F775_02088, F775_02097,
F775_02098, F775_02102, F775_02103, F775_02113, F775_02119, F775_02124, F775_02126, F775_02135, F775_02157, F775_02158, F775_02159, F775_02163, F775_02170, F775_02188, F775_02191, F775_02198, F775_02202, F775_02204, F775_02205, F775_02212, F775_02213, F775_02216, F775_02218, F775_02220, F775_02221,
F775_02223, F775_02226, F775_02229, F775_02235, F775_02240, F775_02243, F775_02278, F775_02282, F775_02293, F775_02297, F775_02300, F775_02309, F775_02313, F775_02325, F775_02331, F775_02335, F775_02336, F775_02343, F775_02351, F775_02353, F775_02359, F775_02364, F775_02379, F775_02386, F775_02388,
F775_02393, F775_02402, F775_02419, F775_02423, F775_02427, F775_02429, F775_02430, F775_02432, F775_02440, F775_02446, F775_02448, F775_02451, F775_02453, F775_02456, F775_02457, F775_02458, F775_02459, F775_02471, F775_02473, F775_02477, F775_02498, F775_02504, F775_02506, F775_02509, F775_02512,
F775_02517, F775_02521, F775_02524, F775_02525, F775_02527, F775_02528, F775_02532, F775_02536, F775_02538, F775_02541, F775_02542, F775_02549, F775_02550, F775_02556, F775_02563, F775_02573, F775_02586, F775_02587, F775_02596, F775_02599, F775_02608, F775_02616, F775_02617, F775_02621, F775_02629,
F775_02632, F775_02642, F775_02660, F775_02665, F775_02682, F775_02685, F775_02694, F775_02695, F775_02696, F775_02697, F775_02701, F775_02704, F775_02718, F775_02721, F775_02724, F775_02735, F775_02743, F775_02747, F775_02762, F775_02786, F775_02797, F775_02800, F775_02801, F775_02823, F775_02831,
F775_02832, F775_02848, F775_02850, F775_02859, F775_02864, F775_02878, F775_02885, F775_02886, F775_02887, F775_02891, F775_02899, F775_02900, F775_02919, F775_02921, F775_02922, F775_02929, F775_02949, F775_02954, F775_02962, F775_02965, F775_02967, F775_02977, F775_02978, F775_02983, F775_02997,
F775_02999, F775_03003, F775_03006, F775_03014, F775_03022, F775_03036, F775_03041, F775_03042, F775_03043, F775_03048, F775_03056, F775_03066, F775_03068, F775_03069, F775_03071, F775_03075, F775_03082, F775_03085, F775_03094, F775_03112, F775_03113, F775_03125, F775_03128, F775_03134, F775_03143,
F775_03150, F775_03168, F775_03169, F775_03178, F775_03186, F775_03189, F775_03191, F775_03192, F775_03193, F775_03194, F775_03196, F775_03200, F775_03201, F775_03212, F775_03213, F775_03215, F775_03220, F775_03221, F775_03222, F775_03228, F775_03234, F775_03243, F775_03245, F775_03246, F775_03247,
F775_03261, F775_03265, F775_03273, F775_03275, F775_03281, F775_03282, F775_03283, F775_03285, F775_03290, F775_03296, F775_03297, F775_03300, F775_03301, F775_03308, F775_03312, F775_03317, F775_03319, F775_03321, F775_03322, F775_03329, F775_03331, F775_03333, F775_03337, F775_03345, F775_03351,
F775_03372, F775_03373, F775_03378, F775_03379, F775_03384, F775_03386, F775_03387, F775_03388, F775_03392, F775_03407, F775_03410, F775_03417, F775_03430, F775_03436, F775_03442, F775_03449, F775_03459, F775_03460, F775_03471, F775_03476, F775_03477, F775_03480, F775_03484, F775_03486, F775_03489,
F775_03491, F775_03494, F775_03501, F775_03503, F775_03512, F775_03520, F775_03528, F775_03531, F775_03534, F775_03537, F775_03540, F775_03543, F775_03553, F775_03562, F775_03573, F775_03592, F775_03595, F775_03597, F775_03600, F775_03602, F775_03613, F775_03621, F775_03628, F775_03632, F775_03636,
F775_03652, F775_03653, F775_03655, F775_03684, F775_03698, F775_03706, F775_03707, F775_03712, F775_03713, F775_03716, F775_03733, F775_03741, F775_03746, F775_03752, F775_03753, F775_03771, F775_03781, F775_03788, F775_03806, F775_03811, F775_03812, F775_03818, F775_03821, F775_03824, F775_03833,
F775_03837, F775_03846, F775_03854, F775_03862, F775_03874, F775_03882, F775_03897, F775_03901, F775_03907, F775_03908, F775_03909, F775_03913, F775_03916, F775_03917, F775_03919, F775_03927, F775_03947, F775_03949, F775_03956, F775_03963, F775_03966, F775_03973, F775_03987, F775_03993, F775_04001,
F775_04009, F775_04020, F775_04026, F775_04032, F775_04034, F775_04039, F775_04041, F775_04042, F775_04045, F775_04055, F775_04058, F775_04060, F775_04062, F775_04067, F775_04068, F775_04070, F775_04072, F775_04073, F775_04074, F775_04076, F775_04078, F775_04079, F775_04086, F775_04091, F775_04095,
F775_04131, F775_04132, F775_04137, F775_04138, F775_04144, F775_04146, F775_04147, F775_04149, F775_04160, F775_04162, F775_04163, F775_04168, F775_04171, F775_04176, F775_04177, F775_04178, F775_04190, F775_04196, F775_04200, F775_04205, F775_04210, F775_04213, F775_04216, F775_04226, F775_04227,
F775_04232, F775_04233, F775_04234, F775_04237, F775_04238, F775_04240, F775_04248, F775_04255, F775_04256, F775_04272, F775_04277, F775_04280, F775_04287, F775_04300, F775_04305, F775_04307, F775_04311, F775_04319, F775_04330, F775_04331, F775_04344, F775_04357, F775_04361, F775_04372, F775_04375,
F775_04377, F775_04386, F775_04391, F775_04396, F775_04400, F775_04419, F775_04421, F775_04432, F775_04437, F775_04441, F775_04452, F775_04457, F775_04466, F775_04471, F775_04484, F775_04497, F775_04499, F775_04502, F775_04503, F775_04508, F775_04509, F775_04512, F775_04517, F775_04519, F775_04524,
F775_04538, F775_04539, F775_04541, F775_04542, F775_04543, F775_04552, F775_04558, F775_04566, F775_04577, F775_04597, F775_04599, F775_04608, F775_04610, F775_04617, F775_04626, F775_04629, F775_04632, F775_04638, F775_04640, F775_04647, F775_04650, F775_04652, F775_04653, F775_04674, F775_04685,
F775_04686, F775_04690, F775_04692, F775_04693, F775_04697, F775_04702, F775_04723, F775_04724, F775_04727, F775_04730, F775_04734, F775_04738, F775_04744, F775_04746, F775_04747, F775_04753, F775_04762, F775_04765, F775_04766, F775_04767, F775_04771, F775_04778, F775_04780, F775_04781, F775_04783,
F775_04808, F775_04812, F775_04819, F775_04821, F775_04826, F775_04847, F775_04849, F775_04856, F775_04863, F775_04864, F775_04872, F775_04875, F775_04885, F775_04887, F775_04896, F775_04913, F775_04933, F775_04934, F775_04937, F775_04942, F775_04948, F775_04949, F775_04951, F775_04954, F775_04955,
F775_04959, F775_04962, F775_04964, F775_04968, F775_04973, F775_04985, F775_04996, F775_04997, F775_05000, F775_05001, F775_05011, F775_05019, F775_05022, F775_05033, F775_05049, F775_05051, F775_05052, F775_05054, F775_05057, F775_05060, F775_05071, F775_05080, F775_05084, F775_05088, F775_05089,
F775_05107, F775_05138, F775_05148, F775_05155, F775_05157, F775_05165, F775_05168, F775_05169, F775_05170, F775_05171, F775_05175, F775_05179, F775_05182, F775_05183, F775_05186, F775_05187, F775_05190, F775_05199, F775_05211, F775_05214, F775_05218, F775_05220, F775_05228, F775_05242, F775_05243,
F775_05247, F775_05250, F775_05252, F775_05263, F775_05264, F775_05270, F775_05273, F775_05287, F775_05288, F775_05295, F775_05299, F775_05310, F775_05311, F775_05321, F775_05329, F775_05335, F775_05342, F775_05343, F775_05351, F775_05365, F775_05368, F775_05371, F775_05381, F775_05388, F775_05390,
F775_05396, F775_05402, F775_05403, F775_05404, F775_05423, F775_05425, F775_05426, F775_05436, F775_05443, F775_05444, F775_05451, F775_05454, F775_05459, F775_05473, F775_05474, F775_05478, F775_05479, F775_05485, F775_05489, F775_05498, F775_05502, F775_05504, F775_05505, F775_05509, F775_05511,
F775_05512, F775_05516, F775_05517, F775_05518, F775_05559, F775_05562, F775_05568, F775_05571, F775_05574, F775_05577, F775_05580, F775_05582, F775_05586, F775_05587, F775_05588, F775_05596, F775_05603, F775_05610, F775_05618, F775_05622, F775_05628, F775_05632, F775_05641, F775_05644, F775_05650,
F775_05657, F775_05666, F775_05673, F775_05677, F775_05688, F775_05692, F775_05693, F775_05703, F775_05712, F775_05713, F775_05714, F775_05716, F775_05717, F775_05718, F775_05721, F775_05724, F775_05731, F775_05736, F775_05740, F775_05747, F775_05749, F775_05750, F775_05752, F775_05758, F775_05766,
F775_05767, F775_05768, F775_05793, F775_05795, F775_05800, F775_05808, F775_05819, F775_05826, F775_05831, F775_05834, F775_05836, F775_05839, F775_05843, F775_05849, F775_05853, F775_05859, F775_05861, F775_05868, F775_05876, F775_05879, F775_05892, F775_05893, F775_05895, F775_05915, F775_05925,
F775_05931, F775_05937, F775_05938, F775_05951, F775_05953, F775_05967, F775_05968, F775_06010, F775_06014, F775_06016, F775_06018, F775_06027, F775_06028, F775_06033, F775_06049, F775_06052, F775_06055, F775_06059, F775_06077, F775_06080, F775_06092, F775_06100, F775_06104, F775_06117, F775_06138,
F775_06143, F775_06153, F775_06155, F775_06158, F775_06167, F775_06171, F775_06175, F775_06177, F775_06178, F775_06179, F775_06181, F775_06183, F775_06184, F775_06209, F775_06217, F775_06219, F775_06222, F775_06227, F775_06240, F775_06244, F775_06245, F775_06252, F775_06255, F775_06262, F775_06263,
F775_06269, F775_06271, F775_06279, F775_06296, F775_06315, F775_06321, F775_06322, F775_06325, F775_06328, F775_06331, F775_06333, F775_06340, F775_06345, F775_06347, F775_06348, F775_06350, F775_06352, F775_06355, F775_06373, F775_06374, F775_06375, F775_06376, F775_06381, F775_06391, F775_06409,
F775_06411, F775_06419, F775_06425, F775_06428, F775_06438, F775_06450, F775_06456, F775_06469, F775_06473, F775_06478, F775_06488, F775_06498, F775_06504, F775_06508, F775_06510, F775_06517, F775_06522, F775_06529, F775_06530, F775_06552, F775_06558, F775_06571, F775_06572, F775_06580, F775_06581,
F775_06586, F775_06607, F775_06615, F775_06616, F775_06622, F775_06634, F775_06636, F775_06646, F775_06648, F775_06654, F775_06666, F775_06669, F775_06675, F775_06676, F775_06679, F775_06680, F775_06688, F775_06689, F775_06694, F775_06696, F775_06698, F775_06703, F775_06705, F775_06706, F775_06708
